Fructose and mannose metabolism - Legionella pneumophila Corby
KEGG pathway lpc00051
Organism: Legionella pneumophila Corby (Prokaryotes > Bacteria > other Gammaproteobacteria > Legionella)
Derived from the reference map by orthology, which does not show that the pathway is active here.
Class: Metabolism > Carbohydrate metabolism

[GDP-Man biosynthesis, Fru-6P => GDP-Man (module M01000, complete in this genome)]
1. D-Fructose 6-phosphate <=> D-Mannose 6-phosphate. D-Mannose 6-phosphate <=> D-Fructose 6-phosphate (R00772, EC 5.3.1.8). Catalysed by mannose-1-phosphate guanylyltransferase / mannose-6-phosphate isomerase: rfbA (LPC_3173).
2. D-Mannose 6-phosphate <=> D-Mannose 1-phosphate (R01818, EC 5.4.2.8). Catalysed by phosphomannomutase / phosphoglucomutase: algC (LPC_1992).
3. D-Mannose 1-phosphate => GDP-mannose. GTP + D-Mannose 1-phosphate <=> Diphosphate + GDP-mannose (R00885, EC 2.7.7.13). Catalysed by mannose-1-phosphate guanylyltransferase / mannose-6-phosphate isomerase: rfbA.

[Further reactions]
D-Fructose 6-phosphate => D-Fructose 1,6-bisphosphate. ATP + D-Fructose 6-phosphate <=> ADP + D-Fructose 1,6-bisphosphate (R00756, EC 2.7.1.11). Catalysed by ATP-dependent phosphofructokinase / diphosphate-dependent phosphofructokinase: pfp (LPC_1367).
D-Fructose 6-phosphate <=> D-Fructose 1,6-bisphosphate. Diphosphate + D-Fructose 6-phosphate <=> Orthophosphate + D-Fructose 1,6-bisphosphate (R00764, EC 2.7.1.90). Catalysed by ATP-dependent phosphofructokinase / diphosphate-dependent phosphofructokinase: pfp.
D-Fructose 1,6-bisphosphate <=> D-Glyceraldehyde 3-phosphate. D-Fructose 1,6-bisphosphate <=> Glycerone phosphate + D-Glyceraldehyde 3-phosphate (R01068, EC 4.1.2.13). Catalysed by fructose-bisphosphate aldolase, class I: alf1 (LPC_2874).
D-Glyceraldehyde 3-phosphate <=> Glycerone phosphate (R01015, EC 5.3.1.1). Catalysed by triosephosphate isomerase (TIM): tpiA (LPC_3078).
D-Fructose 1-phosphate <=> Glycerone phosphate + D-Glyceraldehyde (R02568, EC 4.1.2.13). Catalysed by fructose-bisphosphate aldolase, class I: alf1.

[Modules complete in this genome]
GDP-Man biosynthesis, Fru-6P => GDP-Man (M01000)
